Pathway: Pentose and glucuronate interconversions - Neisseria weixii
KEGG pathway nwx00040
Organism: Neisseria weixii (Prokaryotes > Bacteria > Betaproteobacteria > Neisseria)
Derived from the reference map by orthology, which does not show that the pathway is active here.
Class: Metabolism > Carbohydrate metabolism

## Reactions
D-Glucose 1-phosphate => UDP-glucose. UTP + D-Glucose 1-phosphate <=> Diphosphate + UDP-glucose (R00289, EC 2.7.7.9). Catalysed by UTP--glucose-1-phosphate uridylyltransferase: galU (CGZ65_03125).
D-Ribulose 5-phosphate <=> D-Xylulose 5-phosphate (R01529, EC 5.1.3.1). Catalysed by ribulose-phosphate 3-epimerase: CGZ65_07180.
D-Arabitol <=> D-Xylulose. D-Arabitol + NAD+ <=> D-Xylulose + NADH + H+ (R05604, EC 1.1.1.11). Catalysed by D-arabinitol 4-dehydrogenase: CGZ65_06185.
